IMP biosynthesis via de novo pathway in Sulfurihydrogenibium yellowstonense SS-5

Class: Purine metabolism. Proteins placed by automatic annotation (unreviewed entries).

Sub-pathway: 5-amino-1-(5-phospho-D-ribosyl)imidazole from N(2)-formyl-N(1)-(5-phospho-D-ribosyl)glycinamide
Step 1 of 2: phosphoribosylformylglycinamidine synthase (EC 6.3.5.3). Genes: purL (SULYE_0895, C4FJZ5), purS (SULYE_1208, C4FKV8)
  N(2)-formyl-N(1)-(5-phospho-beta-D-ribosyl)glycinamide + L-glutamine + ATP + H2O = 2-formamido-N(1)-(5-O-phospho-beta-D-ribosyl)acetamidine + L-glutamate + ADP + phosphate + H(+) [RHEA:17129]
Step 1 of 2: phosphoribosylformylglycinamidine synthase (EC 6.3.5.3); glutaminase (EC 3.5.1.2). Genes: purQ (SULYE_1209, C4FKV9)
  N(2)-formyl-N(1)-(5-phospho-beta-D-ribosyl)glycinamide + L-glutamine + ATP + H2O = 2-formamido-N(1)-(5-O-phospho-beta-D-ribosyl)acetamidine + L-glutamate + ADP + phosphate + H(+) [RHEA:17129]
  L-glutamine + H2O = L-glutamate + NH4(+) [RHEA:15889]

Sub-pathway: 5-amino-1-(5-phospho-D-ribosyl)imidazole-4-carboxylate from 5-amino-1-(5-phospho-D-ribosyl)imidazole (N5-CAIR route)
Step 1 of 2: 5-(carboxyamino)imidazole ribonucleotide synthase (EC 6.3.4.18). Genes: purK (SULYE_1194, C4FKU4)
  5-amino-1-(5-phospho-beta-D-ribosyl)imidazole + hydrogencarbonate + ATP = 5-carboxyamino-1-(5-phospho-D-ribosyl)imidazole + ADP + phosphate + 2 H(+) [RHEA:19317]

Sub-pathway: 5-amino-1-(5-phospho-D-ribosyl)imidazole-4-carboxamide from 5-amino-1-(5-phospho-D-ribosyl)imidazole-4-carboxylate
Step 1 of 2: phosphoribosylaminoimidazolesuccinocarboxamide synthase (EC 6.3.2.6). Genes: purC (SULYE_0693, C4FJE6)
  5-amino-1-(5-phospho-D-ribosyl)imidazole-4-carboxylate + L-aspartate + ATP = (2S)-2-[5-amino-1-(5-phospho-beta-D-ribosyl)imidazole-4-carboxamido]succinate + ADP + phosphate + 2 H(+) [RHEA:22628]

Sub-pathway: N(1)-(5-phospho-D-ribosyl)glycinamide from 5-phospho-alpha-D-ribose 1-diphosphate
Step 2 of 2: phosphoribosylamine--glycine ligase (EC 6.3.4.13). Genes: purD (SULYE_1219, C4FKW9)
  5-phospho-beta-D-ribosylamine + glycine + ATP = N(1)-(5-phospho-beta-D-ribosyl)glycinamide + ADP + phosphate + H(+) [RHEA:17453]

Not placed at a step:
Other members. Genes: purH (SULYE_1331, C4FL76)
